Organism: Gloeocapsopsis dulcis AAB1 = 1H9. Proteins placed by automatic annotation (unreviewed entries).

Member: preQ1 synthase (EC 1.7.1.13). Genes: queF (BWI75_16795, A0A6N8FXT4)
  7-aminomethyl-7-carbaguanine + 2 NADP(+) = 7-cyano-7-carbaguanine + 2 NADPH + 3 H(+) [RHEA:13409]
Member: tRNA-guanosine(34) preQ1 transglycosylase (EC 2.4.2.29). Genes: tgt (BWI75_15080, A0A6N8FXC9)
  7-aminomethyl-7-carbaguanine + guanosine(34) in tRNA = 7-aminomethyl-7-carbaguanosine(34) in tRNA + guanine [RHEA:24104]
Member: S-adenosylmethionine:tRNA ribosyltransferase-isomerase (EC 2.4.99.17). Genes: queA (BWI75_03330, A0A6N8FS74)
  7-aminomethyl-7-carbaguanosine(34) in tRNA + S-adenosyl-L-methionine = epoxyqueuosine(34) in tRNA + adenine + L-methionine + 2 H(+) [RHEA:32155]
Member: epoxyqueuosine reductase (EC 1.17.99.6). Genes: queG (BWI75_13995, A0A6N8FWA6)
  epoxyqueuosine(34) in tRNA + AH2 = queuosine(34) in tRNA + A + H2O [RHEA:32159]

Pathway: tRNA-queuosine biosynthesis (trna modification) in Gloeocapsopsis dulcis AAB1 = 1H9.
